Valine, leucine and isoleucine degradation in Franconibacter helveticus
Subsystem of 357240.5 (emmamglass/ProbioticsAndWomensHealth), a genome-scale metabolic model of Franconibacter helveticus. It holds 18 reactions and 16 genes.
The model file names no subsystems; reactions are grouped by the subsystem or pathway that their identifiers have in BiGG, VMH, KEGG or MetaCyc, so a group may be only a fragment of its pathway.
Gene identifiers with a prefix, such as bpm:BURPS1710b_0030, appear to be sequence matches in KEGG and can belong to other species.

1. 3-Hydroxy-2-methylpropanoate:NAD+ oxidoreductase, EC 1.1.1.31, 1.1.1.35
   (2R)-3-hydroxy-2-methylpropanoate + NAD <-> (2S)-2-methyl-3-oxopropanoate + NADH + H+  (cytosol)
   Genes: bpm:BURPS1710b_0030 or agg:C1N71_08175 or nen:NCHU2750_39990 or roa:Pd630_LPD01869 or ahn:NCTC12129_01468 or cdm:AFK67_01535

2. L-Valine:NAD+ oxidoreductase(deaminating), EC 1.4.1.-, 1.4.1.23, 1.4.1.9
   H2O + NAD + L-Valine <-> NADH + NH3 + H+ + 3-Methyl-2-oxobutanoate  (cytosol)
   Genes: blas:BSY18_22

3. Valine Transaminase, EC 2.6.1.42, 2.6.1.6
   2-Oxoglutarate + L-Valine <-> L-Glutamate + 3-Methyl-2-oxobutanoate  (cytosol)
   Genes: ahn:NCTC12129_04784

4. Isoleucine Transaminase, EC 2.6.1.42
   2-Oxoglutarate + L-Isoleucine <-> L-Glutamate + 3MOP  (cytosol)
   Genes: ahn:NCTC12129_04784

5. BRANCHED-CHAINAMINOTRANSFERLEU-RXN, EC 2.6.1.42, 2.6.1.6, 2.6.1.67
   2-Oxoglutarate + L-Leucine <-> L-Glutamate + 4MOP  (cytosol)
   Genes: ahn:NCTC12129_04784

6. L-3-Amino-isobutanoate:2-oxoglutarate aminotransferase, EC 2.6.1.22
   2-Oxoglutarate + L-3-Amino-isobutyrate <-> 3-Oxo-2-methylpropanoate + L-Glutamate  (cytosol)
   Genes: csz:CSSP291_05725

7. (S)-Methylmalonate semialdehyde:NAD+ oxidoreductase, EC 1.2.1.3
   H2O + NAD + 3-Oxo-2-methylpropanoate <-> Methylmalonate + NADH + 2 H+  (cytosol)
   Genes: sld:T261_0279

8. L-leucine:NAD+ oxidoreductase(deaminating), EC 1.4.1.9
   L-Leucine + H2O + NAD <-> 4MOP + NADH + NH3 + H+  (cytosol)
   Genes: blas:BSY18_22

9. 3-methyl-2-oxobutanoate dehydrogenase, 4-Methyl-2-oxopentanoate transforming, EC 1.2.4.4
   TPP + H+ + 4MOP <-> 3-Methyl-1-hydroxybutyl-TPP + CO2  (cytosol)
   Genes: sta:STHERM_c19760

10. 3-methyl-2-oxobutanoate dehydrogenase, 3-Methyl-2-oxopentanoate transforming, EC 1.2.4.4
   TPP + H+ + 3MOP <-> 2-Methyl-1-hydroxybutyl-TPP + CO2  (cytosol)
   Genes: sta:STHERM_c19760

11. 3-methyl-2-oxobutanoate dehydrogenase, EC 1.2.4.4
   TPP + H+ + 3-Methyl-2-oxobutanoate <-> CO2 + 2-Methyl-1-hydroxypropyl-TPP  (cytosol)
   Genes: sta:STHERM_c19760

12. 3-methyl-2-oxobutanoate dehydrogenase, 2-Methyl-1-hydroxypropyl-ThPP transforming, EC 1.2.4.4
   2-Methyl-1-hydroxypropyl-TPP + Lipoamide <-> TPP + S-(2-Methylpropionyl)-dihydrolipoamide  (cytosol)
   Genes: sta:STHERM_c19760

13. (S)-3-Hydroxyisobutyryl-CoA hydro-lyase, EC 4.2.1.17
   Methacrylyl-CoA + H2O <-> (S)-3-Hydroxyisobutyryl-CoA  (cytosol)
   Genes: dex:HWD60_13890 or ahn:NCTC12129_01468 or cdm:AFK67_01535

14. Unsaturated Acyl-Coa Hydratase, EC 4.2.1.17
   2-methyl-3-hydroxy-butyryl-CoA <-> Tiglyl-CoA + H2O  (cytosol)
   Genes: dex:HWD60_13890 or ahn:NCTC12129_01468 or cdm:AFK67_01535

15. Isovaleryl-Coa Dehydrogenase, EC 1.3.8.4, 1.3.99.10, 1.3.99.3
   Isovaleryl-CoA + FAD <-> FADH2 + Dimethylacryloyl-CoA  (cytosol)
   Genes: psey:GU243_03785

16. Enoyl-Coa Hydratase, 3-Hydroxyisovaleryl-Coa Forming, EC 4.2.1.17
   H2O + Dimethylacryloyl-CoA <-> 3-Hydroxyisovaleryl-CoA  (cytosol)
   Genes: dex:HWD60_13890 or ahn:NCTC12129_01468 or cdm:AFK67_01535

17. (2S,3S)-3-hydroxy-2-methylbutanoyl-CoA:NAD+ oxidoreductase, EC 1.1.1.178, 1.1.1.35
   NAD + 2-methyl-3-hydroxy-butyryl-CoA <-> NADH + H+ + 2-Methylacetoacetyl-CoA  (cytosol)
   Genes: ahn:NCTC12129_01468 or cdm:AFK67_01535

18. Acetyl-Coa C-Acyltransferase, EC 2.3.1.16, 2.3.1.9
   2-Methylacetoacetyl-CoA + CoA <-> Acetyl-CoA + Propionyl-CoA  (cytosol)
   Genes: esa:ESA_00881 or csk:ES15_3646 or pge:LG71_16100